RNA polymerase - Moraxella ovis
KEGG pathway moi03020
Organism: Moraxella ovis (Prokaryotes > Bacteria > other Gammaproteobacteria > Moraxella)
Derived from the reference map by orthology, which does not show that the pathway is active here.
Class: Genetic Information Processing > Transcription

## Genes
- rpoB (MOVS_08805): DNA-directed RNA polymerase subunit beta [K03043; EC 2.7.7.6]
- MOVS_08800: DNA-directed RNA polymerase subunit beta' [K03046; EC 2.7.7.6]
- MOVS_08330: DNA-directed RNA polymerase subunit alpha [K03040; EC 2.7.7.6]
- MOVS_07760: DNA-directed RNA polymerase subunit omega [K03060; EC 2.7.7.6]
